Selenocysteinyl-tRNA(Sec) biosynthesis in Chitiniphilus eburneus

Class: Aminoacyl-tRNA biosynthesis. Proteins placed by automatic annotation (unreviewed entries).

Sub-pathway: L-seryl-tRNA(Sec) from L-serine and tRNA(Sec)
Step 1 of 1: serine--tRNA ligase (EC 6.1.1.11). Genes: serS (FAZ21_09560, A0A4U0PYX6)
  tRNA(Sec) + L-serine + ATP = L-seryl-tRNA(Sec) + AMP + diphosphate + H(+) [RHEA:42580]
  tRNA(Ser) + L-serine + ATP = L-seryl-tRNA(Ser) + AMP + diphosphate + H(+) [RHEA:12292]
